Phosphonate and phosphinate metabolism - Ruegeria sp. THAF33
KEGG pathway rut00440
Organism: Ruegeria sp. THAF33 (Prokaryotes > Bacteria > Alphaproteobacteria > Ruegeria)
Projected from a reference pathway through KEGG orthologs, so not all of it need apply to this organism.
Class: Metabolism > Metabolism of other amino acids

[Reactions]
  Phosphonoacetaldehyde => Phosphonoacetate. Phosphonoacetaldehyde + NAD+ + H2O <=> Phosphonoacetate + NADH + H+ (R04251, EC 1.2.1.-). Catalysed by phosphonoacetaldehyde dehydrogenase: gapN (FIU92_18150).
  Phosphonoacetate => Acetate. Phosphonoacetate + H2O <=> Acetate + Orthophosphate (R00318, EC 3.11.1.2). Catalysed by phosphonoacetate hydrolase: phnA (FIU92_18145).
  Methylphosphonate => alpha-D-Ribose 1-methylphosphonate 5-triphosphate. ATP + Methylphosphonate <=> alpha-D-Ribose 1-methylphosphonate 5-triphosphate + Adenine (R10185, EC 2.7.8.37). Catalysed by alpha-D-ribose 1-methylphosphonate 5-triphosphate synthase subunit PhnL: phnL (FIU92_02945); alpha-D-ribose 1-methylphosphonate 5-triphosphate synthase subunit PhnI: phnI (FIU92_02925); alpha-D-ribose 1-methylphosphonate 5-triphosphate synthase subunit PhnH: phnH (FIU92_02920); alpha-D-ribose 1-methylphosphonate 5-triphosphate synthase subunit PhnG: phnG (FIU92_02915).
  alpha-D-Ribose 1-methylphosphonate 5-triphosphate => alpha-D-Ribose 1-methylphosphonate 5-phosphate. alpha-D-Ribose 1-methylphosphonate 5-triphosphate + H2O <=> alpha-D-Ribose 1-methylphosphonate 5-phosphate + Diphosphate (R10186, EC 3.6.1.63). Catalysed by alpha-D-ribose 1-methylphosphonate 5-triphosphate diphosphatase: phnM2 (FIU92_13020), phnM1 (FIU92_02960).
  alpha-D-Ribose 1-methylphosphonate 5-phosphate => Methane + alpha-D-Ribose 1,2-cyclic phosphate 5-phosphate. alpha-D-Ribose 1-methylphosphonate 5-phosphate + S-Adenosyl-L-methionine + Reduced acceptor <=> alpha-D-Ribose 1,2-cyclic phosphate 5-phosphate + Methane + L-Methionine + 5'-Deoxyadenosine + Acceptor (R10204, EC 4.7.1.1). Catalysed by alpha-D-ribose 1-methylphosphonate 5-phosphate C-P lyase: phnJ (FIU92_02935).
  alpha-D-Ribose 1,2-cyclic phosphate 5-phosphate => D-Ribose 1,5-bisphosphate. alpha-D-Ribose 1,2-cyclic phosphate 5-phosphate + H2O <=> D-Ribose 1,5-bisphosphate (R10205, EC 3.1.4.55). Catalysed by phosphoribosyl 1,2-cyclic phosphate phosphodiesterase: FIU92_10830.
  2-Aminoethylphosphonate => Phosphonoacetaldehyde. 2-Aminoethylphosphonate + Pyruvate <=> Phosphonoacetaldehyde + L-Alanine (R04152, EC 2.6.1.37). Catalysed by 2-aminoethylphosphonate-pyruvate transaminase: phnW (FIU92_18140).
